Xanthomonas citri pv. malvacearum CFBP 2036
===========================================

Carbohydrate-active enzymes of this genome, by CAZy family (locus or protein name [GenBank protein]).
Taxonomy ID: 86040
Lineage: cellular organisms; Bacteria; Pseudomonadati; Pseudomonadota; Gammaproteobacteria; Lysobacterales; Lysobacteraceae; Xanthomonas; Xanthomonas citri group; Xanthomonas citri
Glycoside Hydrolases (GH) in 95 proteins; GlycosylTransferases (GT) in 53 proteins; Polysaccharide Lyases (PL) in 3 proteins; Carbohydrate Esterases (CE) in 7 proteins; Carbohydrate-Binding Modules (CBM) in 14 proteins

GH1
  LPY96_03920 [WAW87658.1]
GH2
  LPY96_23025 [WAW87005.1]
  LPY96_16340 [WAW85858.1]
  LPY96_06090 [WAW88047.1]
  LPY96_07100 [WAW88213.1]
GH3
  LPY96_15630 [WAW85729.1]
  LPY96_03320 [WAW87550.1]
  LPY96_22935 [WAW86993.1]
  LPY96_16210 (NagZ) [WAW85834.1]
  LPY96_13875 [WAW85424.1]
  LPY96_07095 [WAW88212.1]
GH5
  LPY96_00930 [WAW87139.1]
  LPY96_13860 [WAW85421.1]
  LPY96_00940 [WAW87140.1]
  LPY96_00945 [WAW87141.1]
  LPY96_21745 [WAW86785.1]
GH5+CBM2
  LPY96_20325 [WAW86544.1]
GH8
  LPY96_05050 (BcsZ) [WAW87866.1]
GH9
  LPY96_09745 [WAW88659.1]
GH10
  LPY96_23050 [WAW87007.1]
GH13
  LPY96_05220 [WAW87893.1]
  LPY96_19105 [WAW86335.1]
  LPY96_01530 [WAW87242.1]
  LPY96_09340 [WAW89138.1]
  LPY96_01535 (TreS) [WAW87243.1]
  LPY96_21320 (TreY) [WAW86715.1]
GH15
  LPY96_02365 [WAW87383.1]
  LPY96_06425 [WAW88101.1]
GH16
  LPY96_16510 [WAW85885.1]
GH18
  LPY96_07110 [WAW88215.1]
GH19
  LPY96_21125 [WAW86679.1]
  LPY96_09285 [WAW88587.1]
GH20
  LPY96_07105 [WAW88214.1]
GH23
  LPY96_04825 [WAW87825.1]
  LPY96_00485 [WAW85097.1]
  LPY96_10085 [WAW88721.1]
GH23+CBM50
  LPY96_08855 [WAW88516.1]
  LPY96_17750 [WAW86104.1]
GH28
  LPY96_20090 [WAW86500.1]
  LPY96_10465 [WAW88784.1]
GH29
  LPY96_07115 [WAW88216.1]
GH30
  LPY96_18415 [WAW86213.1]
  LPY96_17205 [WAW86005.1]
GH31
  LPY96_13975 [WAW85441.1]
GH33
  LPY96_07025 [WAW88200.1]
GH35
  LPY96_09630 [WAW89144.1]
  LPY96_07045 [WAW88203.1]
  LPY96_13980 [WAW85442.1]
GH37
  LPY96_20370 (TreA) [WAW86550.1]
GH39
  LPY96_02500 [WAW87407.1]
GH43
  LPY96_23070 [WAW87011.1]
  LPY96_09665 [WAW88648.1]
GH43+CBM91
  LPY96_16560 [WAW89211.1]
  LPY96_22740 [WAW86961.1]
  LPY96_22930 [WAW89272.1]
GH51
  LPY96_16500 [WAW85883.1]
GH53
  LPY96_16335 [WAW85857.1]
  LPY96_20560 [WAW86579.1]
GH67
  LPY96_22915 [WAW89271.1]
GH73
  LPY96_12925 (FlgJ) [WAW85259.1]
GH74
  LPY96_13990 [WAW85444.1]
GH77
  LPY96_21325 [WAW86716.1]
GH84
  LPY96_03035 [WAW87503.1]
GH92
  LPY96_17190 [WAW86003.1]
  LPY96_05325 [WAW87912.1]
  LPY96_07050 [WAW88204.1]
GH94
  LPY96_01770 [WAW87280.1]
GH95
  LPY96_13970 [WAW85440.1]
GH97
  LPY96_06085 [WAW88046.1]
  LPY96_09325 [WAW88592.1]
GH103
  LPY96_00385 [WAW85026.1]
  LPY96_14445 [WAW85525.1]
  LPY96_23275 [WAW87041.1]
  LPY96_20085 (MltB) [WAW86499.1]
GH108
  LPY96_14850 [WAW85593.1]
GH113
  LPY96_05020 [WAW87860.1]
GH115
  LPY96_01775 [WAW87281.1]
GH121
  LPY96_09660 [WAW88647.1]
GH125
  LPY96_07055 [WAW88205.1]
GH144
  LPY96_10780 [WAW88832.1]
GH146
  LPY96_09680 [WAW88650.1]
GH158
  LPY96_19135 [WAW86341.1]
GH186
  LPY96_23215 [WAW89277.1]
GHnc
  LPY96_09245 [WAW89137.1]
  LPY96_21385 [WAW86726.1]
  LPY96_19390 [WAW86385.1]
  LPY96_04470 [WAW87758.1]
  LPY96_01645 [WAW89043.1]
  LPY96_17430 (MltG) [WAW86047.1]
  LPY96_20080 [WAW86498.1]
GT1
  LPY96_09490 [WAW88621.1]
  LPY96_03070 [WAW87509.1]
GT2
  LPY96_14370 [WAW85512.1]
  LPY96_04685 [WAW87797.1]
  LPY96_03130 [WAW87519.1]
  LPY96_05040 (BcsA) [WAW87864.1]
  LPY96_05000 [WAW87857.1]
  LPY96_02335 [WAW87377.1]
  LPY96_20300 (MdoH) [WAW86539.1]
  LPY96_03645 [WAW87611.1]
  LPY96_07270 [WAW88240.1]
  LPY96_09480 [WAW88619.1]
  LPY96_17490 [WAW86059.1]
  LPY96_05010 [WAW87859.1]
  LPY96_04070 [WAW87685.1]
  LPY96_13780 (PgaC) [WAW85409.1]
GT2+GT2
  LPY96_13050 [WAW85280.1]
GT2+GTnc
  LPY96_06930 [WAW88182.1]
GT4
  LPY96_01040 [WAW87157.1]
  LPY96_01010 [WAW87152.1]
  LPY96_14335 [WAW85505.1]
  LPY96_03930 [WAW87660.1]
  LPY96_17880 [WAW86121.1]
  LPY96_09425 [WAW88608.1]
  LPY96_14340 [WAW85506.1]
  LPY96_05335 [WAW87914.1]
  LPY96_01015 [WAW89038.1]
GT4+GT4
  LPY96_04625 [WAW87787.1]
  LPY96_04645 [WAW89075.1]
GT5
  LPY96_21340 (GlgA) [WAW86718.1]
GT9
  LPY96_17710 [WAW86097.1]
GT19
  LPY96_15825 (LpxB) [WAW85763.1]
GT20
  LPY96_06420 (OtsA) [WAW88100.1]
GT25
  LPY96_22470 [WAW86912.1]
GT26
  LPY96_09450 [WAW88613.1]
  LPY96_01035 (fragment) [WAW87156.1]
GT28
  LPY96_19475 (MurG) [WAW86400.1]
GT30
  LPY96_05350 (WaaA) [WAW87917.1]
GT32
  LPY96_09780 (fragment) [WAW88665.1]
GT41
  LPY96_18370 [WAW86204.1]
GT51
  LPY96_17345 (PbpC) [WAW86033.1]
  LPY96_05735 [WAW87987.1]
  LPY96_06935 (MrcB) [WAW88183.1]
  LPY96_07265 (MtgA) [WAW88239.1]
GT70
  LPY96_09440 [WAW88611.1]
GT94
  LPY96_09430 [WAW88609.1]
GT119
  LPY96_20095 (RodA) [WAW86501.1]
  LPY96_19480 (FtsW) [WAW86401.1]
GT121
  LPY96_03640 [WAW87610.1]
GT136
  LPY96_04670 [WAW87795.1]
GTnc
  LPY96_19740 [WAW86443.1]
  LPY96_04975 [WAW87852.1]
PL1
  LPY96_10475 (fragment) [WAW88785.1]
  LPY96_04820 [WAW87824.1]
PL4
  LPY96_05090 [WAW87873.1]
CE4
  LPY96_22025 (PuuE) [WAW86833.1]
CE4+GH153
  LPY96_13775 (PgaB) [WAW85408.1]
CE9
  LPY96_19825 (NagA) [WAW86457.1]
CE11
  LPY96_19445 (LpxC) [WAW86394.1]
CE12
  LPY96_22715 [WAW86956.1]
CE20
  LPY96_13985 [WAW85443.1]
  LPY96_22920 [WAW86991.1]
CBM32
  LPY96_10800 [WAW88836.1]
CBM48+GH13
  LPY96_21310 (GlgX) [WAW86713.1]
  LPY96_06245 (GlgX) [WAW88074.1]
  LPY96_01540 (GlgB) [WAW87244.1]
  LPY96_21335 [WAW86717.1]
CBM50
  LPY96_03615 [WAW87605.1]
  LPY96_14195 [WAW85479.1]
  LPY96_03440 [WAW87571.1]